diacylglycerol biosynthesis (PUFA enrichment in oilseed) in Minicystis rosea
Subsystem of Minicystis-rosea (paromita98/RECONSTRUCTION-OF-GENOME-SCALE-METABOLIC-MODEL), a genome-scale metabolic model of Minicystis rosea. It holds 4 reactions.

- CDPcholine + 1,2-Diacyl-sn-glycerol → H+ + CMP + Lecithin in the cytosol. CDP-choline:1,2-diacyl-sn-glycerol cholinephosphotransferase (EC 2.7.8.2, 2.7.8.16), no gene assigned.
- CDPcholine + 1-Alkyl-2-acetyl-sn-glycerol ⇌ H+ + CMP + 2-Acetyl-1-alkyl-sn-glycero-3-phosphocholine in the cytosol. CDP-choline:1-alkyl-2-acetylglycerol cholinephosphotransferase (EC 2.7.8.2, 2.7.8.16), no gene assigned.
- CMP-2-trimethylaminoethylphosphonate + 1,2-Diacyl-sn-glycerol ⇌ H+ + CMP + Diacylglyceryl-2-trimethylaminoethylphosphonate in the cytosol. CMP-N-trimethyl-2-aminoethylphosphonate:1,2-diacylglycerol cholinephosphotransferase (EC 2.7.8.2, 2.7.8.16), no gene assigned.
- CDPcholine + 1-Alkyl-2-acylglycerol ⇌ H+ + CMP + 1-Radyl-2-acyl-sn-glycero-3-phosphocholine in the cytosol. rxn07266 (EC 2.7.8.2, 2.7.8.16), no gene assigned.